Galactose metabolism in Nematostella vectensis

Class: Carbohydrate metabolism. Proteins placed by automatic annotation (unreviewed entries).

Member: aldose 1-epimerase (EC 5.1.3.3). Genes: NEMVEDRAFT_v1g229971 (A7SDT3)
  alpha-D-glucose = beta-D-glucose [RHEA:10264]
  alpha-D-galactose = beta-D-galactose [RHEA:28675]
Member: UDP-glucose--hexose-1-phosphate uridylyltransferase (EC 2.7.7.12). Genes: NEMVEDRAFT_v1g138093 (A7SYN1)
  alpha-D-galactose 1-phosphate + UDP-alpha-D-glucose = alpha-D-glucose 1-phosphate + UDP-alpha-D-galactose [RHEA:13989]
Member: UDP-glucose 4-epimerase (EC 5.1.3.2); UDP-N-acetylglucosamine 4-epimerase (EC 5.1.3.7). Genes: NEMVEDRAFT_v1g237812 (A7RFA6)
  UDP-alpha-D-glucose = UDP-alpha-D-galactose [RHEA:22168]
  UDP-N-acetyl-alpha-D-glucosamine = UDP-N-acetyl-alpha-D-galactosamine [RHEA:20517]
Member: aldose 1-epimerase (EC 5.1.3.3). Genes: NEMVEDRAFT_v1g134097 (A7SVG9)
  alpha-D-galactose = beta-D-galactose [RHEA:28675]
